Pathway: Galactose metabolism - Kinneretia aquatilis
KEGG pathway paqa00052
Organism: Kinneretia aquatilis (Prokaryotes > Bacteria > Betaproteobacteria > Roseateles)
The steps and any description are KEGG's general ones. This genome's genes are matched to them by orthology.
Class: Metabolism > Carbohydrate metabolism

Reactions
* UDP-alpha-D-galactose <=> UDP-glucose. UDP-glucose <=> UDP-alpha-D-galactose (R00291, EC 5.1.3.2). Catalysed by UDP-glucose 4-epimerase: galE (K9V56_016045).
* 2-Dehydro-3-deoxy-D-galactonate => 2-Dehydro-3-deoxy-6-phospho-D-galactonate. ATP + 2-Dehydro-3-deoxy-D-galactonate <=> ADP + 2-Dehydro-3-deoxy-6-phospho-D-galactonate (R03387, EC 2.7.1.58). Catalysed by 2-dehydro-3-deoxygalactonokinase: K9V56_007065.
* 2-Dehydro-3-deoxy-6-phospho-D-galactonate => D-Glyceraldehyde 3-phosphate. 2-Dehydro-3-deoxy-6-phospho-D-galactonate <=> Pyruvate + D-Glyceraldehyde 3-phosphate (R01064, EC 4.1.2.21). Catalysed by 2-dehydro-3-deoxyphosphogalactonate aldolase: K9V56_007060.
* D-Tagatose 6-phosphate <=> D-Tagatose 1,6-bisphosphate. D-Tagatose 6-phosphate + ATP <=> D-Tagatose 1,6-bisphosphate + ADP (R03236, EC 2.7.1.11). Catalysed by ATP-dependent phosphofructokinase / diphosphate-dependent phosphofructokinase: K9V56_008495, K9V56_012650.
* D-Tagatose 1,6-bisphosphate <=> Glycerone phosphate + D-Glyceraldehyde 3-phosphate (R01069, EC 4.1.2.40). Catalysed by D-tagatose-1,6-bisphosphate aldolase subunit GatZ/KbaZ: K9V56_008760.
* alpha-D-Glucose <=> alpha-D-Glucose 6-phosphate. ATP + alpha-D-Glucose <=> ADP + alpha-D-Glucose 6-phosphate (R01786, EC 2.7.1.2). Catalysed by glucokinase: glk (K9V56_015005), K9V56_015010, glk (K9V56_015900).
* Galactan => D-Galactose. Galactan + H2O <=> D-Galactose + Galactan (R01105, EC 3.2.1.23). Catalysed by beta-galactosidase: K9V56_007140, K9V56_008810.
* Sucrose => D-Glucose + D-Fructose. Sucrose + H2O <=> D-Fructose + D-Glucose (R00801, EC 3.2.1.20). Catalysed by alpha-glucosidase: malZ (K9V56_015045), K9V56_019855.
* D-Glucose 1-phosphate <=> UDP-glucose. UTP + D-Glucose 1-phosphate <=> Diphosphate + UDP-glucose (R00289, EC 2.7.7.9). Catalysed by UTP--glucose-1-phosphate uridylyltransferase: galU (K9V56_013565).
* D-Galactosamine 6-phosphate => D-Tagatose 6-phosphate. D-Galactosamine 6-phosphate + H2O <=> D-Tagatose 6-phosphate + Ammonia (R08365, EC 3.5.99.-). Catalysed by D-galactosamine 6-phosphate deaminase/isomerase: K9V56_008770.
